Organism: Blastomonas ursincola. Proteins placed by automatic annotation (unreviewed entries).

Sub-pathway: heme O from protoheme
Step 1 of 1: heme o synthase (EC 2.5.1.141). Genes: ctaB (FG486_01900, A0A7V8RAW3)
  heme b + (2E,6E)-farnesyl diphosphate + H2O = Fe(II)-heme o + diphosphate [RHEA:28070]

Pathway: heme O biosynthesis (porphyrin-containing compound metabolism) in Blastomonas ursincola.
